A KEGG organism pathway
Organism: Cytobacillus sp. BC1816 (Prokaryotes > Bacteria > Bacilli > Cytobacillus)
The steps and any description are KEGG's general ones. This genome's genes are matched to them by orthology.
Only part of this genome's gene assignments is listed here.

## Reactions
  L-Methionine => S-Adenosyl-L-methionine. Orthophosphate + Diphosphate + S-Adenosyl-L-methionine <=> ATP + L-Methionine + H2O (R00177, EC 2.5.1.6). Catalysed by S-adenosylmethionine synthetase: metK (ACR42H_22340).
  Tetrahydrofolate <=> 5,10-Methylenetetrahydrofolate. [Protein]-S8-aminomethyldihydrolipoyllysine + Tetrahydrofolate <=> Dihydrolipoylprotein + 5,10-Methylenetetrahydrofolate + Ammonia (R04125, EC 2.1.2.10). Catalysed by glycine cleavage system T protein (aminomethyltransferase): gcvT (ACR42H_20310).
  5,10-Methenyltetrahydrofolate => Folinic acid. Folinic acid <=> 5,10-Methenyltetrahydrofolate + H2O (R02300, EC 2.1.2.10). Catalysed by glycine cleavage system T protein (aminomethyltransferase): gcvT.
  10-Formyltetrahydrofolate => Tetrahydrofolate. 10-Formyltetrahydrofolate + H2O <=> Formate + Tetrahydrofolate (R00944, EC 3.5.1.10). Catalysed by formyltetrahydrofolate deformylase: purU (ACR42H_02190), purU (ACR42H_15820).

## Other genes on the map
  lpdA (ACR42H_08785): dihydrolipoyl dehydrogenase [K00382; EC 1.8.1.4]
  lpdA (ACR42H_20090): dihydrolipoyl dehydrogenase [K00382; EC 1.8.1.4]
  gcvH (ACR42H_23385): glycine cleavage system H protein [K02437]

The pathway described above: One carbon pool by folate - Cytobacillus sp. BC1816
KEGG pathway cyx00670
Class: Metabolism > Metabolism of cofactors and vitamins
